Murein Biosynthesis in Microbulbifer variabilis ATCC 700307
Subsystem of EMBL GEMs Microbulbifer variabilis ATCC 700307, a genome-scale metabolic model of Microbulbifer variabilis ATCC 700307. It holds 11 reactions and 6 genes.
The model file names no subsystems; reactions are grouped by the subsystem or pathway that their identifiers have in BiGG, VMH, KEGG or MetaCyc, so a group may be only a fragment of its pathway.

1. Murein D,D-carboxypeptidase (murein5p3p) (periplasm) (MDDCP5pp), EC 3.4.16.4
   H2O + Two linked disacharide pentapeptide and tripeptide murein units (uncrosslinked, middle of chain) -> D-Alanine + Two linked disacharide tetrapeptide and tripeptide murein units (uncrosslinked, middle of chain)  (periplasm)
   Genes: G367_RS0107315

2. Murein polymerizing transglycosylase (MPTG)
   2 Undecaprenyl-diphospho-N-acetylmuramoyl-(N-acetylglucosamine)-L-ala-D-glu-meso-2,6-diaminopimeloyl-D-ala-D-ala [cytosol] -> 2 H+ [cytosol] + 2 Undecaprenyl diphosphate [cytosol] + Two linked disacharide pentapeptide murein units (uncrosslinked, middle of chain) [periplasm]
   Genes: mrcB or G367_RS0113380 or (murJ and mrcB) or (murJ and G367_RS0113380)

3. Murein crosslinking transpeptidase 1A:(A2pm->D-ala) (periplasm) (MCTP1App)
   Two linked disacharide pentapeptide murein units (uncrosslinked, middle of chain) -> D-Alanine + Two disacharide linked murein units, pentapeptide crosslinked tetrapeptide (A2pm->D-ala) (middle of chain)  (periplasm)
   Genes: mrcB or WP_020412459.1 or G367_RS0108120 or G367_RS0113380

4. Murein D,D-carboxypeptidase (murein5px4p) (periplasm) (MDDCP1pp), EC 3.4.16.4
   H2O + Two disacharide linked murein units, pentapeptide crosslinked tetrapeptide (A2pm->D-ala) (middle of chain) -> D-Alanine + Two disacharide linked murein units, tetrapeptide corsslinked tetrapeptide (A2pm->D-ala) (middle of chain)  (periplasm)
   Genes: G367_RS0107315

5. Murein crosslinking transpeptidase 1B:(A2pm->A2pm) (periplasm) (MCTP1Bpp)
   Two linked disacharide pentapeptide murein units (uncrosslinked, middle of chain) -> D-Alanyl-D-alanine + Two disacharide linked murein units, pentapeptide corsslinked tripeptide (A2pm->A2pm) (middle of chain)  (periplasm)
   Genes: mrcB or G367_RS0113380

6. Murein L,D-carboxypeptidase (murein5px3p) (periplasm) (MLDCP3App), EC 3.4.17.13
   H2O + Two disacharide linked murein units, pentapeptide corsslinked tripeptide (A2pm->A2pm) (middle of chain) -> D-Alanyl-D-alanine + Two disacharide linked murein units, tripeptide crosslinked tripeptide (A2pm->A2pm) (middle of chain)  (periplasm)

7. Murein D,D-carboxypeptidase (murein5p5p) (periplasm) (MDDCP3pp), EC 3.4.16.4
   H2O + Two linked disacharide pentapeptide murein units (uncrosslinked, middle of chain) -> D-Alanine + Two linked disacharide pentapeptide and tetrapeptide murein units (uncrosslinked, middle of chain)  (periplasm)
   Genes: G367_RS0107315

8. Murein D,D-carboxypeptidase (murein5p4p) (periplasm) (MDDCP4pp), EC 3.4.16.4
   H2O + Two linked disacharide pentapeptide and tetrapeptide murein units (uncrosslinked, middle of chain) -> D-Alanine + Two linked disacharide tetrapeptide murein units (uncrosslinked, middle of chain)  (periplasm)
   Genes: G367_RS0107315

9. Murein polymerizing transglycosylase 2 (three linked units) (MPTG2)
   Undecaprenyl-diphospho-N-acetylmuramoyl-(N-acetylglucosamine)-L-ala-D-glu-meso-2,6-diaminopimeloyl-D-ala-D-ala [cytosol] + Two linked disacharide pentapeptide murein units (uncrosslinked, middle of chain) [periplasm] -> H+ [cytosol] + Undecaprenyl diphosphate [cytosol] + Three linked disacharide pentapeptide murein units (uncrosslinked, middle of chain) [periplasm]
   Genes: mrcB or G367_RS0113380 or (murJ and mrcB) or (murJ and G367_RS0113380)

10. Murein crosslinking transpeptidase 1A:(A2pm->D-ala) (periplasm) (MCTP2App)
   Three linked disacharide pentapeptide murein units (uncrosslinked, middle of chain) -> 2 D-Alanine + Three disacharide linked murein units (pentapeptide crosslinked tetrapeptide (A2pm->D-ala) tetrapeptide corsslinked tetrapeptide (A2pm->D-ala)) (middle of chain)  (periplasm)
   Genes: mrcB or WP_020412459.1 or G367_RS0108120 or G367_RS0113380

11. Murein D,D-carboxypeptidase (murein5px4px4p) (periplasm) (MDDCP2pp), EC 3.4.16.4
   H2O + Three disacharide linked murein units (pentapeptide crosslinked tetrapeptide (A2pm->D-ala) tetrapeptide corsslinked tetrapeptide (A2pm->D-ala)) (middle of chain) -> D-Alanine + Three disacharide linked murein units (tetrapeptide crosslinked tetrapeptide (A2pm->D-ala) & tetrapeptide corsslinked tetrapeptide (A2pm->D-ala)) (middle of chain)  (periplasm)
   Genes: G367_RS0107315